A KEGG organism pathway
Organism: Streptomyces chengbuensis (Prokaryotes > Bacteria > Actinomycetota > Streptomyces)
Genes are placed on KEGG's reference pathway by orthology. The organism may not use every step.

[Genes]
  QRN89_27025: HSP90 family protein [K04079]
  QRN89_11010: tRNA-Ile [K14230]
  QRN89_16635: tRNA-Met [K14230]
  QRN89_20555: tRNA-Met [K14230]
  QRN89_22940: tRNA-Met [K14230]
  QRN89_22950: tRNA-Met [K14230]
  QRN89_34130: tRNA-Met [K14230]
  dnaK (QRN89_02510): (GenBank) molecular chaperone DnaK [K04043]
  dnaK (QRN89_03630): (GenBank) molecular chaperone DnaK [K04043]
  QRN89_10070: Hsp70 family protein [K04043]
  dnaK (QRN89_18680): (GenBank) molecular chaperone DnaK [K04043]
  QRN89_30020: Hsp70 family protein [K04043]
  groL (QRN89_15865): (GenBank) chaperonin GroEL [K04077; EC 5.6.1.7]
  groL (QRN89_20980): (GenBank) chaperonin GroEL [K04077; EC 5.6.1.7]

Name of this pathway: Integrated stress response (ISR) signaling pathway - Streptomyces chengbuensis
KEGG pathway sche04156
Class: Cellular Processes > Cell growth and death
